EMBL GEMs Microbacterium ketosireducens DSM 12510: genome-scale metabolic model of Microbacterium ketosireducens DSM 12510
Built automatically with CarveMe from the RefSeq genome (Machado et al. 2018, PMID 30192979).

The model has 1428 reactions, 1025 metabolites and 783 genes. Metabolites by compartment: cytosol 761, extracellular space 135, periplasm 129.
The model file names no subsystems; reactions are grouped by the subsystem or pathway that their identifiers have in BiGG, VMH, KEGG or MetaCyc, so a group may be only a fragment of its pathway.

Subsystems (reactions, genes):
- Exchange and demand reactions: 136, 0
- Cell Envelope Biosynthesis: 116, 40
- Cofactor and Prosthetic Group Biosynthesis: 112, 91
- Transport, Inner Membrane: 105, 65
- Alternate Carbon Metabolism: 89, 83
- Transport: 77, 96
- Glycerophospholipid metabolism: 74, 16
- Nucleotide Salvage Pathway: 73, 52
- Membrane Lipid Metabolism: 51, 20
- Transport, Outer Membrane Porin: 33, 1
- Transport, extracellular: 31, 23
- Arginine and proline metabolism: 28, 26
- Glycolysis / Gluconeogenesis: 24, 31
- Tyrosine, Tryptophan, and Phenylalanine Metabolism: 21, 21
- Valine, leucine, and isoleucine metabolism: 20, 16
- Purine and Pyrimidine Biosynthesis: 20, 22
- Methionine Metabolism: 20, 13
- Inorganic Ion Transport and Metabolism: 20, 12
- Oxidative Phosphorylation: 19, 28
- Reactions with no subsystem: 17, 9
- Folate Metabolism: 16, 12
- Citric Acid Cycle: 14, 19
- Threonine and Lysine Metabolism: 13, 21
- Histidine metabolism: 13, 14
- Pyruvate metabolism: 12, 9
- Transport, Outer Membrane: 10, 1
- Carbohydrates and related molecules: 10, 6
- Glycine and Serine Metabolism: 10, 11
- Amino acids and related molecules: 9, 8
- Cysteine Metabolism: 9, 13
- Pentose phosphate pathway: 9, 10
- Membrane Metabolism: 9, 1
- Fatty Acid Metabolism: 8, 5
- 4 hydroxyphenylacetate catabolism: 7, 7
- Lysine metabolism: 6, 6
- Central Metabolism: 6, 8
- Anaplerotic Reactions: 6, 6
- Aromatic Compounds Degradation, B Ketoadipate pathway: 5, 2
- Lipids: 5, 4
- Nitrogen metabolism: 5, 5
- Amino Acid Metabolism: 4, 6
- Alanine and Aspartate Metabolism: 4, 7
- Sulfur metabolism: 4, 2
- Polyprenyl Metabolism: 4, 1
- Valine, leucine and isoleucine degradation: 4, 2
- Galactose metabolism: 4, 2
- Xylan Metabolism: 4, 2
- Glutamate metabolism: 4, 6
- Glycolysis: 3, 2
- Butanoate metabolism: 3, 3
- Tyrosine metabolism: 3, 2
- Fatty Acid Degradation: 3, 5
- Vitamins and Cofactor Biosynthesis: 3, 3
- Nucleotide Metabolism: 3, 3
- Murein Recycling: 3, 1
- TCA cycle: 3, 5
- Glycerolipid metabolism: 3, 5
- Starch and sucrose metabolism: 3, 4
- Pyrimidine metabolism: 3, 1
- Fatty acid activation: 3, 3
- Glycine, serine, alanine, and threonine metabolism: 3, 2
- Mannan Metabolism: 3, 1
- Murein Biosynthesis: 3, 1
- Aromatic Acid Breakdown: 2, 3
- Propanoate metabolism: 2, 2
- Redox Metabolism: 2, 3
- Purine metabolism: 2, 2
- Methylglyoxal Metabolism: 2, 5
- Glycine, serine and threonine metabolism: 2, 2
- Aromatic Compound degradation: 2, 1
- Aromatic Compounds Degradation, Toluene Pathway: 2, 2
- Folate biosynthesis: 2, 1
- Riboflavin metabolism: 2, 2
- Glucan Metabolism: 2, 3
- Glyoxylate and dicarboxylate metabolism: 2, 4
- Channel-type facilitator: 2, 5
- Laminarine Metabolism: 2, 3
- NAD Metabolism: 2, 1
- Biomass and maintenance functions: 2, 3
- Gluconeogenesis: 2, 4
- Respiration: 2, 2
- Fructose and mannose metabolism: 2, 1
- Cofactor Metabolism: 2, 2
- Benzoate degradation: 1, 1
- Urea cycle and metabolism of amino groups: 1, 1
- Pentose and glucuronate interconversions: 1, 1
- Aminosugars metabolism: 1, 1
- IMP Biosynthesis: 1, 2
- Ubiquinone Biosynthesis: 1, 1
- Urea cycle/amino group metabolism: 1, 1
- Cellulose Metabolism: 1, 0
- Other Amino Acid Metabolism: 1, 2
- Alternate Carbon and Nitrogen source, Amines and Polyamines Metabolism: 1, 1
- UTP/CTP de novo Synthesis: 1, 1
- Phenylacetyl-CoA pathway: 1, 3
- Fatty acid synthesis: 1, 0
- Methane metabolism: 1, 2
- Photosynthesis: 1, 0
- One carbon pool by folate: 1, 1
- Putative Transporters: 1, 1
- Glyoxylate Metabolism: 1, 1
- Glutathione metabolism: 1, 1
- Inositol phosphate metabolism: 1, 0
- 1 2 Propanediol Catabolism: 1, 1
- Inositol Metabolism: 1, 1
- Energy Metabolism: 1, 1
- Nicotinate and nicotinamide metabolism: 1, 1
- Other: 1, 0
- Photorespiration/Glyoxylate Degredation: 1, 0
- Phenylalanine metabolism: 1, 5
- CoA Biosynthesis: 1, 1
- Raffinose Metabolism: 1, 1
- Alternate Carbon source: 1, 1
- Nucleotides: 1, 2
- Secondary transporters: 1, 1
- Glycogen and sucrose metabolism: 1, 0
- Alanine, aspartate and glutamate metabolism: 1, 0
- Oxidoreduction of electron transfer metabolites: 1, 1
- FUM transport: 1, 1
- Lipopolysaccharide biosynthesis: 1, 1
- Cofactor and Prosthetic Group Metabolism: 1, 4
- Thiamine metabolism: 1, 0
- Tryptophan metabolism: 1, 2
- UREA CYCLE: 1, 3
- Transport, ABC system: 1, 5
- Nucleotides and nucleic acids: 1, 1

Biomass reaction Biomass reaction: 0.000215957 10-Formyltetrahydrofolate + 0.497466 L-Alanine + 0.000215957 S-Adenosyl-L-methionine + 0.286451 L-Arginine + 0.233442 L-Asparagine + 0.233442 L-Aspartate + 52.4155 ATP + 0.00504062 Calcium + 0.00504062 Chloride + 0.000557809 Coenzyme A + 9.68419e-05 Co2+ + 0.129292 CTP + 0.000686609 Cu2+ + 0.0886878 L-Cysteine + 0.0253397 DATP + 0.0261638 DCTP + 0.0261638 DGTP + 0.0253397 DTTP + 0.000215957 Flavin adenine dinucleotide oxidized + 0.00650293 Fe2+ + 0.00756142 Fe3+ + 0.254849 L-Glutamine + 0.254849 L-Glutamate + 0.59329 Glycine + 0.208303 GTP + 47.0666 H2O + 0.0917461 L-Histidine + 0.281354 L-Isoleucine + 0.189029 Potassium + 0.436303 L-Leucine + 0.332324 L-Lysine + 0.148832 L-Methionine + 0.00840103 Magnesium + 0.000215957 5,10-Methylenetetrahydrofolate + 0.000669178 Mn2+ + 9.68419e-05 Menaquinol 8 + 0.00177318 Nicotinamide adenine dinucleotide + 0.000432883 Nicotinamide adenine dinucleotide phosphate + 0.179414 L-Phenylalanine + 0.214074 L-Proline + 0.000215957 Pyridoxal 5'-phosphate + 0.000215957 Riboflavin + 0.208977 L-Serine + 0.004201 Sulfate + 0.000215957 5,6,7,8-Tetrahydrofolate + 0.000215957 Thiamine diphosphate + 0.245675 L-Threonine + 0.0550478 L-Tryptophan + 0.133541 L-Tyrosine + 0.0968419 Undecaprenyl-diphospho-N-acetylmuramoyl-(N-acetylglucosamine)-L-ala-D-glu-meso-2,6-diaminopimeloyl-D-ala-D-ala + 0.139553 UTP + 0.409798 L-Valine + 0.000330231 Zinc => 52.2462 ADP + 52.2462 H+ + 52.242 Phosphate + 0.749462 Diphosphate